Cysteine and methionine metabolism - Chelonus insularis
KEGG pathway cins00270
Organism: Chelonus insularis (Eukaryotes > Animals > Insects > Hymenoptera)
Genes are placed on KEGG's reference pathway by orthology. The organism may not use every step.
Class: Metabolism > Amino acid metabolism

Cysteine and methionine are sulfur-containing amino acids. Cysteine is synthesized from serine through different pathways in different organism groups. In bacteria and plants, cysteine is converted from serine (via acetylserine) by transfer of hydrogen sulfide. In animals, methionine-derived homocysteine is used as sulfur source and its condensation product with serine (cystathionine) is converted to cysteine. Cysteine is metabolized to pyruvate in multiple routes. Methionine is an essential amino acid, which animals cannot synthesize. In bacteria and plants, methionine is synthesized from aspartate. S-Adenosylmethionine (SAM), synthesized from methionine and ATP, is a methyl group donor in many important transfer reactions including DNA methylation for regulation of gene expression. SAM may also be used to regenerate methionine in the methionine salvage pathway.

Methionine degradation (module M00035, complete in this genome)
Step 1: L-Methionine => S-Adenosyl-L-methionine. Orthophosphate + Diphosphate + S-Adenosyl-L-methionine <=> ATP + L-Methionine + H2O (R00177, EC 2.5.1.6). Catalysed by S-adenosylmethionine synthetase: 118070133, Sam-S (118071397).
Step 2: S-Adenosyl-L-methionine => S-Adenosyl-L-homocysteine. S-Adenosyl-L-methionine + DNA cytosine <=> S-Adenosyl-L-homocysteine + 5-Methylcytosine in DNA (R04858, EC 2.1.1.37). Catalysed by DNA (cytosine-5)-methyltransferase 1: 118072239.
Step 3: S-Adenosyl-L-homocysteine => L-Homocysteine. S-Adenosyl-L-homocysteine + H2O <=> Adenosine + L-Homocysteine (R00192, EC 3.13.2.1). Catalysed by adenosylhomocysteinase: Ahcy (118068705), 118072564.
Step 4: L-Serine + L-Homocysteine => L-Cystathionine. L-Serine + L-Homocysteine <=> L-Cystathionine + H2O (R01290, EC 4.2.1.22). Catalysed by cystathionine beta-synthase: Cbs (118074912).

Methionine salvage pathway (module M00034, partly present)
Step 1: L-Methionine => S-Adenosyl-L-methionine. Reaction R00177 (118070133, Sam-S), as in step 1 of module M00035.
Step 2: S-Adenosyl-L-methionine => S-Adenosylmethioninamine. S-Adenosyl-L-methionine + H+ <=> S-Adenosylmethioninamine + CO2 (R00178, EC 4.1.1.50). Catalysed by S-adenosylmethionine decarboxylase: SamDC (118065917).
Step 3: S-Adenosylmethioninamine => 5'-Methylthioadenosine. S-Adenosylmethioninamine + Putrescine <=> 5'-Methylthioadenosine + Spermidine (R01920, EC 2.5.1.16). Catalysed by spermidine synthase: SpdS (118071697).
Step 4: 5'-Methylthioadenosine => 5-Methylthio-D-ribose. Reaction R01401. No gene is listed for this step.
Step 5: 5-Methylthio-D-ribose => S-Methyl-5-thio-D-ribose 1-phosphate. Reaction R04143. No gene is listed for this step.
  Alternative to steps 4-5: 5'-Methylthioadenosine => S-Methyl-5-thio-D-ribose 1-phosphate. 5'-Methylthioadenosine + Orthophosphate <=> Adenine + S-Methyl-5-thio-D-ribose 1-phosphate (R01402, EC 2.4.2.28). Catalysed by 5'-methylthioadenosine phosphorylase: 118071540.
Step 6: S-Methyl-5-thio-D-ribose 1-phosphate <=> S-Methyl-5-thio-D-ribulose 1-phosphate (R04420, EC 5.3.1.23). Catalysed by methylthioribose-1-phosphate isomerase: 118069195.
Step 7: S-Methyl-5-thio-D-ribulose 1-phosphate => 2,3-Diketo-5-methylthiopentyl-1-phosphate. S-Methyl-5-thio-D-ribulose 1-phosphate <=> 2,3-Diketo-5-methylthiopentyl-1-phosphate + H2O (R07392, EC 4.2.1.109). Catalysed by methylthioribulose-1-phosphate dehydratase: 118066896.
Step 8: 2,3-Diketo-5-methylthiopentyl-1-phosphate => 2-Hydroxy-3-keto-5-methylthiopentenyl-1-phosphate. Reaction R07393. No gene is listed for this step.
Step 9: 2-Hydroxy-3-keto-5-methylthiopentenyl-1-phosphate => 1,2-Dihydroxy-5-(methylthio)pent-1-en-3-one. Reaction R07394. No gene is listed for this step.
Step 10: 1,2-Dihydroxy-5-(methylthio)pent-1-en-3-one => 4-Methylthio-2-oxobutanoic acid. 1,2-Dihydroxy-5-(methylthio)pent-1-en-3-one + Oxygen <=> 4-Methylthio-2-oxobutanoic acid + Formate (R07364, EC 1.13.11.54). Catalysed by 1,2-dihydroxy-3-keto-5-methylthiopentene dioxygenase: Adi1 (118068086).
Step 11: 4-Methylthio-2-oxobutanoic acid => L-Methionine. 4-Methylthio-2-oxobutanoic acid + L-Glutamate <=> L-Methionine + 2-Oxoglutarate (R07396, EC 2.6.1.5). Catalysed by tyrosine aminotransferase: Tat (118070907).

Further reactions
  L-Cystathionine => L-Homocysteine. L-Cystathionine + H2O <=> L-Homocysteine + Ammonia + Pyruvate (R01286, EC 4.4.1.13). Catalysed by kynurenine---oxoglutarate transaminase / cysteine-S-conjugate beta-lyase / glutamine---phenylpyruvate transaminase: Kyat (118064218).
  L-Cystathionine <=> L-Cysteine. L-Cystathionine + H2O <=> L-Cysteine + Ammonia + 2-Oxobutanoate (R01001, EC 4.4.1.1). Catalysed by cystathionine gamma-lyase: Cth (118070461).
  S-Adenosyl-L-methionine => S-Adenosyl-L-homocysteine. S-Adenosyl-L-methionine + Glycine <=> S-Adenosyl-L-homocysteine + Sarcosine (R00367, EC 2.1.1.20). Catalysed by glycine N-methyltransferase: Gnmt (118068278).
  S-Adenosylmethioninamine => 5'-Methylthioadenosine. S-Adenosylmethioninamine + Spermidine <=> 5'-Methylthioadenosine + Spermine (R02869, EC 2.5.1.22). Catalysed by spermine synthase: Sms (118073321).
  1,2-Dihydroxy-5-(methylthio)pent-1-en-3-one => 3-(Methylthio)propanoate. 1,2-Dihydroxy-5-(methylthio)pent-1-en-3-one + Oxygen <=> 3-(Methylthio)propanoate + Formate + CO (R07363, EC 1.13.11.53). Catalysed by 1,2-dihydroxy-3-keto-5-methylthiopentene dioxygenase: Adi1.
  L-Homocysteine => L-Methionine. S-Methyl-L-methionine + L-Homocysteine <=> 2 L-Methionine (R11063, EC 2.1.1.10). Catalysed by homocysteine S-methyltransferase: 118065754, 118065756.
  2-Oxobutanoate <=> (S)-2-Aminobutanoate. (S)-2-Aminobutanoate + 2-Oxoglutarate <=> 2-Oxobutanoate + L-Glutamate (R10991, EC 2.6.1.42). Catalysed by branched-chain amino acid aminotransferase: Bcat (118074669).
  (S)-2-Aminobutanoate => gamma-L-Glutamyl-L-2-aminobutyrate. ATP + L-Glutamate + (S)-2-Aminobutanoate <=> ADP + Orthophosphate + gamma-L-Glutamyl-L-2-aminobutyrate (R10993, EC 6.3.2.2). Catalysed by glutamate---cysteine ligase catalytic subunit: Gclc (118067183).
  gamma-L-Glutamyl-L-2-aminobutyrate => Ophthalmate. ATP + gamma-L-Glutamyl-L-2-aminobutyrate + Glycine <=> ADP + Orthophosphate + Ophthalmate (R10994, EC 6.3.2.3). Catalysed by glutathione synthase: 118067271, 118069067.
  2-Oxobutanoate <=> (S)-2-Aminobutanoate. L-Alanine + 2-Oxobutanoate <=> Pyruvate + (S)-2-Aminobutanoate (R10992, EC 2.6.1.44). Catalysed by alanine-glyoxylate transaminase / (R)-3-amino-2-methylpropionate-pyruvate transaminase: 118066921.
  L-Cysteine <=> Pyruvate. L-Cysteine + H2O <=> Hydrogen sulfide + Pyruvate + Ammonia (R00782, EC 4.4.1.1, 4.4.1.13). Catalysed by kynurenine---oxoglutarate transaminase / cysteine-S-conjugate beta-lyase / glutamine---phenylpyruvate transaminase: Kyat; cystathionine gamma-lyase: Cth.
  3-Sulfino-L-alanine => 3-Sulfinylpyruvate. 3-Sulfino-L-alanine + 2-Oxoglutarate <=> 3-Sulfinylpyruvate + L-Glutamate (R02619, EC 2.6.1.1). Catalysed by aspartate aminotransferase, cytoplasmic: Got1 (118069315); aspartate aminotransferase, mitochondrial: Got2 (118073532).
  Mercaptopyruvate => 3-Mercaptolactate. 3-Mercaptolactate + NAD+ <=> Mercaptopyruvate + NADH + H+ (R03104, EC 1.1.1.27). Catalysed by L-lactate dehydrogenase: 118075005, 118075017, 118075018.
  L-Cysteine <=> Mercaptopyruvate. L-Cysteine + 2-Oxoglutarate <=> Mercaptopyruvate + Glutamate (R00896, EC 2.6.1.1). Catalysed by aspartate aminotransferase, cytoplasmic: Got1; aspartate aminotransferase, mitochondrial: Got2.
  L-Cysteate <=> 3-Sulfopyruvate. L-Cysteate + 2-Oxoglutarate <=> 3-Sulfopyruvate + L-Glutamate (R02433, EC 2.6.1.1). Catalysed by aspartate aminotransferase, cytoplasmic: Got1; aspartate aminotransferase, mitochondrial: Got2.
  L-Cystine => Thiocysteine. L-Cystine + H2O <=> Pyruvate + Ammonia + Thiocysteine (R02408, EC 4.4.1.1, 4.4.1.13). Catalysed by kynurenine---oxoglutarate transaminase / cysteine-S-conjugate beta-lyase / glutamine---phenylpyruvate transaminase: Kyat; cystathionine gamma-lyase: Cth.
  O-Phospho-L-serine <=> 3-Phosphonooxypyruvate. O-Phospho-L-serine + 2-Oxoglutarate <=> 3-Phosphonooxypyruvate + L-Glutamate (R04173, EC 2.6.1.52). Catalysed by phosphoserine aminotransferase: 118070591.
  3-Phosphonooxypyruvate <=> 3-Phospho-D-glycerate. 3-Phospho-D-glycerate + NAD+ <=> 3-Phosphonooxypyruvate + NADH + H+ (R01513, EC 1.1.1.95). Catalysed by D-3-phosphoglycerate dehydrogenase / 2-oxoglutarate reductase: 118064920.
  (2R)-3-Sulfolactate <=> 3-Sulfopyruvate. (2R)-3-Sulfolactate + NAD+ <=> 3-Sulfopyruvate + NADH + H+ (R07136, EC 1.1.1.37). Catalysed by malate dehydrogenase: Mdh1 (118066063); malate dehydrogenase: Mdh2 (118070418).

Modules complete in this genome
  Methionine degradation (M00035)
  Cysteine biosynthesis, homocysteine + serine => cysteine (M00338)
